# Redox homeostasis > glutathione-based redox regulation

Organism: Zoysia japonica ssp. nagirizaki
Source: MapMan bin assignment (PLAZA 5.0)

Redox homeostasis > glutathione-based redox regulation > glutathione biosynthesis (5):
- Zjn_sc00016.1.g05210.1.sm.mkhc
- Zjn_sc00038.1.g01200.1.am.mkhc
- Zjn_sc00048.1.g00650.1.sm.mkhc
- Zjn_sc00096.1.g01100.1.sm.mkhc
- Zjn_sc00129.1.g00640.1.am.mkhc

Redox homeostasis > glutathione-based redox regulation > glutathione degradation (4):
Zjn_sc00020.1.g03660.1.am.mkhc, Zjn_sc00047.1.g03930.1.sm.mkhc, Zjn_sc00055.1.g01510.1.am.mkhc, Zjn_sc00058.1.g01440.1.am.mkhc

Redox homeostasis > glutathione-based redox regulation > glutathione S-transferase activities (72):
Zjn_sc00002.1.g05760.1.sm.mkhc Zjn_sc00002.1.g15370.1.sm.mkhc Zjn_sc00002.1.g15390.1.sm.mkhc Zjn_sc00003.1.g02890.1.am.mk Zjn_sc00003.1.g04280.1.sm.mkhc Zjn_sc00003.1.g04300.1.am.mk Zjn_sc00003.1.g13200.1.sm.mkhc Zjn_sc00003.1.g13210.1.sm.mkhc Zjn_sc00005.1.g00260.1.am.mkhc Zjn_sc00005.1.g00290.1.sm.mkhc Zjn_sc00005.1.g00370.1.sm.mk Zjn_sc00005.1.g00380.1.sm.mk Zjn_sc00006.1.g06370.1.sm.mk Zjn_sc00008.1.g05550.1.am.mk Zjn_sc00008.1.g06590.1.am.mk Zjn_sc00009.1.g01030.1.sm.mkhc Zjn_sc00009.1.g10970.1.sm.mkhc Zjn_sc00011.1.g00560.1.am.mk Zjn_sc00012.1.g04210.1.sm.mkhc Zjn_sc00013.1.g06330.1.sm.mk Zjn_sc00014.1.g06650.1.am.mk Zjn_sc00017.1.g02920.1.sm.mkhc Zjn_sc00018.1.g03040.1.sm.mk Zjn_sc00019.1.g03170.1.am.mk Zjn_sc00024.1.g01020.1.am.mk
Zjn_sc00025.1.g01780.1.sm.mkhc Zjn_sc00028.1.g00310.1.sm.mkhc Zjn_sc00029.1.g02940.1.am.mk Zjn_sc00032.1.g00970.1.am.mk Zjn_sc00033.1.g01100.1.sm.mkhc Zjn_sc00033.1.g02020.1.am.mk Zjn_sc00034.1.g01250.1.sm.mk Zjn_sc00034.1.g01260.1.am.mk Zjn_sc00034.1.g01270.1.am.mk Zjn_sc00034.1.g01970.1.am.mkhc Zjn_sc00042.1.g00930.1.am.mk Zjn_sc00051.1.g02240.1.am.mk Zjn_sc00053.1.g00430.1.am.mk Zjn_sc00053.1.g00460.1.sm.mk Zjn_sc00053.1.g00480.1.sm.mk Zjn_sc00053.1.g00490.1.am.mkhc Zjn_sc00053.1.g00500.1.am.mk Zjn_sc00053.1.g00510.1.am.mkhc Zjn_sc00058.1.g02300.1.am.mkhc Zjn_sc00061.1.g00880.1.sm.mk Zjn_sc00067.1.g00030.1.am.mkhc Zjn_sc00068.1.g02420.1.sm.mk Zjn_sc00068.1.g02430.1.am.mkhc Zjn_sc00089.1.g00070.1.am.mk Zjn_sc00089.1.g01050.1.sm.mk
Zjn_sc00102.1.g01430.1.am.mk Zjn_sc00102.1.g01440.1.sm.mkhc Zjn_sc00102.1.g01450.1.sm.mk Zjn_sc00102.1.g01460.1.am.mkhc Zjn_sc00102.1.g01480.1.am.mkhc Zjn_sc00102.1.g01490.1.am.mkhc Zjn_sc00102.1.g01500.1.sm.mk Zjn_sc00102.1.g01510.1.am.mkhc Zjn_sc00102.1.g01520.1.am.mkhc Zjn_sc00102.1.g01530.1.sm.mkhc Zjn_sc00104.1.g00620.1.am.mk Zjn_sc00104.1.g00650.1.am.mk Zjn_sc00104.1.g00660.1.am.mk Zjn_sc00142.1.g00070.1.sm.mk Zjn_sc00143.1.g00610.1.am.mk Zjn_sc00166.1.g00240.1.am.mk Zjn_sc00166.1.g00270.1.am.mk Zjn_sc00166.1.g00280.1.am.mk Zjn_sc00167.1.g00190.1.am.mk Zjn_sc00173.1.g00020.1.am.mk Zjn_sc05613.1.g00010.1.sm.mk Zjn_sc06307.1.g00010.1.am.mk

Identifier: 10.3
Parent bin: Redox homeostasis
Child terms with annotated genes: Redox homeostasis > glutathione-based redox regulation > glutathione biosynthesis (5); Redox homeostasis > glutathione-based redox regulation > glutathione degradation (4); Redox homeostasis > glutathione-based redox regulation > glutathione S-transferase activities (72)
